A KEGG organism pathway
Organism: Elusimicrobium minutum (Prokaryotes > Bacteria > Elusimicrobiota > Elusimicrobium)
Genes are placed on KEGG's reference pathway by orthology. The organism may not use every step.

Reactions:
- L-Glutamate <=> Ammonia + 2-Oxoglutarate. L-Glutamate + NADP+ + H2O <=> 2-Oxoglutarate + Ammonia + NADPH + H+ (R00248, EC 1.4.1.13, 1.4.1.4). Catalysed by glutamate dehydrogenase (NADP+): Emin_0527; glutamate synthase (NADPH) small chain: Emin_0167.
- L-Glutamine + 2-Oxoglutarate => L-Glutamate. 2 L-Glutamate + NADP+ <=> L-Glutamine + 2-Oxoglutarate + NADPH + H+ (R00114, EC 1.4.1.13). Catalysed by glutamate synthase (NADPH) small chain: Emin_0167.
- L-Glutamate => L-Glutamine. ATP + L-Glutamate + Ammonia <=> ADP + Orthophosphate + L-Glutamine (R00253, EC 6.3.1.2). Catalysed by glutamine synthetase: Emin_0770.
- L-Glutamine => Ammonia + L-Glutamate. L-Glutamine + H2O <=> L-Glutamate + Ammonia (R00256, EC 3.5.1.2, 6.3.5.5). Catalysed by carbamoyl-phosphate synthase large subunit: Emin_1033; carbamoyl-phosphate synthase small subunit: Emin_1032; phosphoribosylformylglycinamidine synthase subunit PurQ / glutaminase: Emin_0517.
- L-Glutamine => Carbamoyl phosphate. 2 ATP + L-Glutamine + HCO3- + H2O <=> 2 ADP + Orthophosphate + L-Glutamate + Carbamoyl phosphate (R00575, EC 6.3.5.5). Catalysed by carbamoyl-phosphate synthase large subunit: Emin_1033; carbamoyl-phosphate synthase small subunit: Emin_1032.
- L-Glutamine => D-Glucosamine 6-phosphate. L-Glutamine + D-Fructose 6-phosphate <=> L-Glutamate + D-Glucosamine 6-phosphate (R00768, EC 2.6.1.16). Catalysed by glutamine---fructose-6-phosphate transaminase (isomerizing): Emin_1319.
- L-Glutamine => 5-Phosphoribosylamine. 5-Phosphoribosylamine + Diphosphate + L-Glutamate <=> L-Glutamine + 5-Phospho-alpha-D-ribose 1-diphosphate + H2O (R01072, EC 2.4.2.14). Catalysed by amidophosphoribosyltransferase: Emin_0518, Emin_1035.
- L-Aspartate <=> Oxaloacetate. L-Aspartate + 2-Oxoglutarate <=> Oxaloacetate + L-Glutamate (R00355, EC 2.6.1.1). Catalysed by aspartate aminotransferase: Emin_0749.
- L-Aspartate => Oxaloacetate. L-Aspartate + H2O + Oxygen <=> Oxaloacetate + Ammonia + Hydrogen peroxide (R00357, EC 1.4.3.16). Catalysed by L-aspartate oxidase: Emin_0330.
- L-Aspartate => N6-(1,2-Dicarboxyethyl)-AMP. GTP + IMP + L-Aspartate <=> GDP + Orthophosphate + N6-(1,2-Dicarboxyethyl)-AMP (R01135, EC 6.3.4.4). Catalysed by adenylosuccinate synthase: Emin_1359.
- N6-(1,2-Dicarboxyethyl)-AMP => Fumarate. N6-(1,2-Dicarboxyethyl)-AMP <=> Fumarate + AMP (R01083, EC 4.3.2.2). Catalysed by adenylosuccinate lyase: Emin_1360.
- L-Aspartate => N-Carbamoyl-L-aspartate. Carbamoyl phosphate + L-Aspartate <=> Orthophosphate + N-Carbamoyl-L-aspartate (R01397, EC 2.1.3.2). Catalysed by aspartate carbamoyltransferase catalytic subunit: Emin_0725.

Compounds on the reference map, across all species:
Ammonia; Pyruvate; L-Glutamate; 2-Oxoglutarate; Oxaloacetate; L-Alanine; Succinate; L-Aspartate; L-Glutamine; Fumarate; L-Asparagine; Citrate; Carbamoyl phosphate; Succinate semialdehyde; 4-Aminobutanoate; D-Glucosamine 6-phosphate; D-Aspartate; N-Carbamoyl-L-aspartate; 2-Oxoglutaramate; N-Acetyl-L-aspartate; 2-Oxosuccinamate; 5-Phosphoribosylamine; N-(L-Arginino)succinate; N6-(1,2-Dicarboxyethyl)-AMP; (S)-1-Pyrroline-5-carboxylate; N-Acetylaspartylglutamate; beta-Citryl-L-glutamate; N-Acetylaspartylglutamylglutamate

This pathway is Alanine, aspartate and glutamate metabolism - Elusimicrobium minutum.
KEGG pathway emi00250
Class: Metabolism > Amino acid metabolism

Related pathways:
- Glycolysis / Gluconeogenesis; Citrate cycle (TCA cycle); Arginine biosynthesis; Purine metabolism; Pyrimidine metabolism; Glycine, serine and threonine metabolism; Monobactam biosynthesis; Lysine biosynthesis; Arginine and proline metabolism; Histidine metabolism; Cyanoamino acid metabolism; D-Amino acid metabolism; Amino sugar and nucleotide sugar metabolism; Pyruvate metabolism; Glyoxylate and dicarboxylate metabolism; Butanoate metabolism; C5-Branched dibasic acid metabolism; Nicotinate and nicotinamide metabolism; Pantothenate and CoA biosynthesis; Porphyrin metabolism; Nitrogen metabolism
